Glyoxylate and dicarboxylate metabolism in Mogibacterium diversum
Subsystem of 114527.3 (emmamglass/ProbioticsAndWomensHealth), a genome-scale metabolic model of Mogibacterium diversum. It holds 7 reactions and 15 genes.
The model file names no subsystems; reactions are grouped by the subsystem or pathway that their identifiers have in BiGG, VMH, KEGG or MetaCyc, so a group may be only a fragment of its pathway.
Gene identifiers with a prefix, such as hth:HTH_0776, appear to be sequence matches in KEGG and can belong to other species.

reaction | equation | compartment | EC | gene rule | PMID
rxn35247_c: Phosphoglycolate Phosphatase, Glyoxysomal | 2-Phosphoglycolate + H2O => Glycolate + Phosphate | cytosol | 3.1.3.18 | hth:HTH_0776 or mdv:C5Q96_05315 or mdv:C5Q96_01230 | -
rxn34231_c: (S)-2-Hydroxy-Acid Oxidase | O2 + Glycolate => Glyoxalate + H2O2 | cytosol | 1.1.3.15 | bts:Btus_1991 | -
rxn19763_c: Aminomethyltransferase | NAD + Glycine + Tetrahydrofolate <=> NADH + CO2 + NH3 + 5-10-Methylenetetrahydrofolate | cytosol | 1.4.4.2, 1.8.1.4, 2.1.2.10 | mdv:C5Q96_07230 or mdv:C5Q96_07240 or mdv:C5Q96_07245 or mdv:C5Q96_07235 or mdv:C5Q96_07255 | -
rxn33328_c: Nad+ Oxidoreductase | NAD + Formate => NADH + CO2 | cytosol | 1.17.1.9, 1.2.1.2 | hcs:FF32_08275 or aak:AA2016_5392 or tos:Theos_1375 or tbc:A0O31_00025 | -
rxn01281_c: (R)-Glycerate:NADP+ oxidoreductase | Glycerate + NADP <=> Tartronate semialdehyde + NADPH + H+ | cytosol | 1.1.1.60 | csci:HDCHBGLK_03266 | -
rxn34233_c: 2-Hydroxy-3-Oxopropionate Reductase | NAD + Glycerate <=> NADH + H+ + Tartronate semialdehyde | cytosol | 1.1.1.60 | csci:HDCHBGLK_03266 | -
rxn31381_c: CAT | 2 H2O2 => 2 H2O + O2 | cytosol | 1.11.1.21, 1.11.1.6 | rsa:RSal33209_0845 | -